geranylgeranyl diphosphate biosynthesis

Organism: Ananas comosus
Source: PineappleCyc enzyme list, placed on PMN pathways by enzyme name (computationally predicted pathway/genome database)

Identifier: PWY-5120
Synonyms: GGPP biosynthesis
Pathway class: Geranylgeranyl Diphosphate Biosynthesis
Part of: superpathway of phylloquinol biosynthesis; superpathway of geranylgeranyldiphosphate biosynthesis I (via mevalonate); superpathway of geranylgeranyl diphosphate biosynthesis II (via MEP)
Linked pathways: (2E,6E)-farnesyl diphosphate -> trans, trans-farnesyl diphosphate biosynthesis
Evidence in the reference record: computational

Summary (from the reference record of this pathway):
General Information: Geranylgeranyl pyrophosphate (GGPP) is a crucial compound involved in the biosynthesis of a variety of terpenoids including chlorophylls, carotenoids, tocopherols, plastoquinones, and the plant hormones gibberellin and abscisic acid [PMID 12427975]. Moreover, GGPP is also used in posttranslational modifications of proteins (geranylgeranylation) which is important for membrane adhesion as well as the function of some proteins [PMID 11500541, 16183844]. In plants, GGPP is synthesized in two compartments at least: the cytosol and plastids. In both these compartments the formation of GGPP from isopentenyl pyrophosphate (IPP) and dimethylallyl pyrophosphate (DMAPP) is achieved through the same sequence of reactions, but the origin of the IPP and DMAPP differs. In the plastid, these compounds come from the methylerythritol phosphate pathway I whereas in the cytosol, they come from the mevalonate pathway I. The metabolic fate of GGPP also differs in the two compartments. Cytosolic GGPP is primarily used for protein geranylgeranylation whereas plastidic GGPP is used as an input into many important metabolic pathways [PMID 12427975].

Steps:
1. (2E,6E)-farnesyl diphosphate + 3-methylbut-3-en-1-yl diphosphate => geranylgeranyl diphosphate + diphosphate (EC 2.5.1.29; FARNESYLTRANSTRANSFERASE-RXN)
   enzyme: geranylgeranyl diphosphate synthase, encoded by Aco012315, Aco011805, Aco029230, Aco031048

Genes (4): Aco012315, Aco011805, Aco029230, Aco031048
